Hydrogen sulfide biosynthesis in Burkholderia plantarii

Class: Sulfur metabolism. Proteins placed by automatic annotation (unreviewed entries).

Sub-pathway: sulfite from sulfate
Step 2 of 3: adenylyl-sulfate kinase (EC 2.7.1.25). Genes: cysC (BGL_1c26460, A0A0B6S1D2)
  adenosine 5'-phosphosulfate + ATP = 3'-phosphoadenylyl sulfate + ADP + H(+) [RHEA:24152]
